Carbohydrate-active enzymes of one genome, by CAZy family (locus or protein name [GenBank protein]).
Glycoside Hydrolases (GH) in 51 proteins; GlycosylTransferases (GT) in 45 proteins; Carbohydrate Esterases (CE) in 6 proteins; Carbohydrate-Binding Modules (CBM) in 9 proteins

GH1
  BSG23_20040 [APE65303.1]
  BSG23_14605 [APE66050.1]
  BSG23_15765 [APE66064.1]
GH2
  BSG23_08730 [APE63242.1]
  BSG23_01985 (LacZ) [APE61998.1]
  BSG23_16580 [APE64657.1]
GH3
  BSG23_05885 [APE62709.1]
  BSG23_11580 [APE63753.1]
GH4
  BSG23_09345 [APE63356.1]
  BSG23_22110 [APE65665.1]
  BSG23_19810 (fragment) [APE65261.1]
GH8
  BSG23_18895 (fragment) [APE65085.1]
GH13
  BSG23_10470 [APE63559.1]
  BSG23_22770 [APE65786.1]
  BSG23_19135 [APE65131.1]
  BSG23_07465 [APE63001.1]
GH19
  BSG23_06440 [APE62812.1]
GH23
  BSG23_06805 (EmtA) [APE62883.1]
  BSG23_16070 [APE64567.1]
  BSG23_23535 [APE65915.1]
  BSG23_13750 [APE64158.1]
GH23+CBM50+CBM50
  BSG23_01085 [APE61844.1]
GH24
  BSG23_06125 [APE62752.1]
  BSG23_14215 [APE64235.1]
GH25
  BSG23_11445 [APE63729.1]
GH31
  BSG23_20825 [APE65436.1]
  BSG23_19590 [APE65220.1]
GH32
  BSG23_12770 [APE63978.1]
GH37
  BSG23_18830 [APE65075.1]
  BSG23_06825 [APE62887.1]
GH38
  BSG23_03895 [APE62351.1]
GH63
  BSG23_16600 [APE64661.1]
GH65
  BSG23_07500 [APE63007.1]
GH73
  BSG23_19130 [APE65130.1]
  BSG23_05750 [APE62683.1]
GH77
  BSG23_18295 [APE64975.1]
GH102
  BSG23_15185 [APE64412.1]
GH103
  BSG23_14530 [APE64289.1]
GH186
  BSG23_05585 (MdoG) [APE62651.1]
  BSG23_07910 (MdoD) [APE63087.1]
GHnc
  BSG23_24870 [APE66365.1]
  BSG23_25230 [APE66433.1]
  BSG23_15445 [APE64457.1]
  BSG23_24945 [APE66379.1]
  BSG23_24180 [APE66233.1]
  BSG23_05835 [APE62699.1]
GT2
  BSG23_11205 [APE63687.1]
  BSG23_19370 [APE65177.1]
  BSG23_05440 [APE62627.1]
  BSG23_18905 (BcsA) [APE65087.1]
  BSG23_02065 [APE62012.1]
  BSG23_12225 [APE63874.1]
  BSG23_05590 [APE65976.1]
  BSG23_11220 [APE66017.1]
GT4
  BSG23_11145 [APE63677.1]
  BSG23_03025 [APE62194.1]
  BSG23_11210 [APE63688.1]
  BSG23_19445 [APE65192.1]
  BSG23_11150 [APE66016.1]
  BSG23_03045 [APE62197.1]
  BSG23_19430 [APE65189.1]
  BSG23_19405 [APE65184.1]
  BSG23_03040 [APE65952.1]
GT4+GT4+GT4
  BSG23_11155 [APE63678.1]
GT5
  BSG23_18355 [APE64987.1]
GT8
  BSG23_19425 [APE65188.1]
  BSG23_19435 [APE65190.1]
  BSG23_19420 [APE65187.1]
GT9
  BSG23_19450 [APE65193.1]
  BSG23_19395 [APE65182.1]
  BSG23_19390 [APE65181.1]
GT19
  BSG23_00935 [APE61820.1]
GT20
  BSG23_10220 [APE63518.1]
GT26
  BSG23_20400 [APE65365.1]
GT28
  BSG23_00475 [APE61731.1]
GT30
  BSG23_19455 [APE65194.1]
GT35
  BSG23_18350 [APE64986.1]
  BSG23_18300 [APE64976.1]
GT51
  BSG23_17210 [APE64774.1]
  BSG23_18190 [APE64955.1]
  BSG23_00775 [APE61788.1]
  BSG23_13555 [APE64120.1]
GT56
  BSG23_20390 [APE65363.1]
GT73
  BSG23_19410 [APE65185.1]
GT83
  BSG23_12240 [APE63877.1]
GT119
  BSG23_00470 [APE61730.1]
  BSG23_03390 [APE62261.1]
GT120
  BSG23_20395 [APE65364.1]
GT121
  BSG23_19400 [APE65183.1]
GT124
  BSG23_11215 [APE63689.1]
GTnc+GTnc
  BSG23_03055 [APE62198.1]
CE4+GH153
  BSG23_05445 (PgaB) [APE62628.1]
CE8
  BSG23_04135 [APE62386.1]
CE9
  BSG23_16860 [APE64709.1]
  BSG23_03580 [APE62292.1]
CE11
  BSG23_00505 [APE61737.1]
CEnc
  BSG23_23140 [APE65850.1]
CBM5+CBM5+CBM5+CBM5+CBM5+GH18
  BSG23_17895 [APE64897.1]
CBM34+GH13
  BSG23_02275 [APE62050.1]
CBM48+GH13
  BSG23_18365 [APE64989.1]
  BSG23_18370 [APE64990.1]
CBM50
  BSG23_10030 [APE63483.1]
  BSG23_14775 (NlpD) [APE64333.1]
  BSG23_14350 [APE64259.1]
  BSG23_15580 [APE64476.1]

Together, these records describe Escherichia coli MRSN346638.